Organism: Cajanus Cajan
Source: PigeonpeaCyc enzyme list, placed on PMN pathways by enzyme name (computationally predicted pathway/genome database)

Reactions in order:
1. chorismate => isochorismate (EC 5.4.4.2)
   enzyme: isochorismate synthase, encoded by CAJAN_16952.1
2. H+ + isochorismate + 2-oxoglutarate => (1R,2S,5S,6S)-2-succinyl-5-enolpyruvyl-6-hydroxycyclohex-3-ene-1-carboxylate + CO2 (EC 2.2.1.9)
   enzyme: 2-succinyl-5-enolpyruvyl-6-hydroxy-3-cyclohexene-1-carboxylate synthase, encoded by CAJAN_10336.1, CAJAN_01104.1, CAJAN_01113.1, CAJAN_01121.1
3. (1R,2S,5S,6S)-2-succinyl-5-enolpyruvyl-6-hydroxycyclohex-3-ene-1-carboxylate => (1R,6R)-6-hydroxy-2-succinylcyclohexa-2,4-diene-1-carboxylate + pyruvate (EC 4.2.99.20)
   enzyme: (1R,6R)-2-succinyl-6-hydroxy-2,4-cyclohexadiene-1-carboxylate synthase, encoded by CAJAN_10336.1, CAJAN_01104.1, CAJAN_01113.1, CAJAN_01121.1
4. (1R,6R)-6-hydroxy-2-succinylcyclohexa-2,4-diene-1-carboxylate => 2-succinylbenzoate + H2O (EC 4.2.1.113)
   enzyme: o-succinylbenzoate synthase, encoded by CAJAN_10336.1, CAJAN_01104.1, CAJAN_01113.1, CAJAN_01121.1
5. 2-succinylbenzoate + coenzyme A + ATP => 4-(2'-carboxyphenyl)-4-oxobutyryl-CoA + AMP + diphosphate (EC 6.2.1.26)
   no enzyme is linked to this step in the database
6. H+ + 4-(2'-carboxyphenyl)-4-oxobutyryl-CoA => 1,4-dihydroxy-2-naphthoyl-CoA + H2O (EC 4.1.3.36)
   enzyme: 1,4-dihydroxy-2-naphthoyl-CoA synthase, encoded by CAJAN_01099.1
7. 1,4-dihydroxy-2-naphthoyl-CoA + H2O => H+ + 1,4-dihydroxy-2-naphthoate + coenzyme A (EC 3.1.2.28)
   enzyme: 1,4-dihydroxy-2-naphthoyl-CoA hydrolase, encoded by CAJAN_10336.1, CAJAN_01104.1, CAJAN_01113.1, CAJAN_01121.1

Genes (6): CAJAN_16952.1, CAJAN_10336.1, CAJAN_01104.1, CAJAN_01113.1, CAJAN_01121.1, CAJAN_01099.1

The pathway described above is: 2-carboxy-1,4-naphthoquinol biosynthesis

Identifier: PWY-5837
Pathway class: 1,4-Dihydroxy-2-Naphthoate Biosynthesis
Part of: superpathway of phylloquinol biosynthesis
Linked pathways: 1,4-dihydroxy-2-naphthoate -> demethylmenaquinol-8 biosynthesis I
Evidence in the reference record: experimental

Summary (from the reference record of this pathway):
2-carboxy-1,4-naphthoquinol is a branch point metabolite leading to the biosynthesis of menaquinone (vitamin K2, in bacteria), phylloquinone (vitamin K1 in plants), and many plant pigments, including some two-ring naphthoquinones (such as lawsone and juglone) and the three-ring anthraquinones (such as alizarin and munjistin). These pigments are mostly found in Rubiaceae, where at least some of them are phytoalexins involved in plant defense. Many of these pigments were used as dyes since the early human history. The benzenoid ring (or A ring) of 1,4-dihydroxy-2-naphthoate is derived from chorismate, derived via the shikimate pathway. The quinone ring (or B ring) is formed by addition of 2-oxoglutarate.
